A KEGG organism pathway
Organism: Mucilaginibacter empetricola (Prokaryotes > Bacteria > Bacteroidota > Mucilaginibacter)
Projected from a reference pathway through KEGG orthologs, so not all of it need apply to this organism.
Only part of this genome's gene assignments is listed here.

Reactions
UDP-N-acetyl-alpha-D-glucosamine => UDP-N-acetyl-3-(1-carboxyvinyl)-D-glucosamine. Phosphoenolpyruvate + UDP-N-acetyl-alpha-D-glucosamine <=> UDP-N-acetyl-3-(1-carboxyvinyl)-D-glucosamine + Orthophosphate (R00660, EC 2.5.1.7). Catalysed by UDP-N-acetylglucosamine 1-carboxyvinyltransferase: murA (HDF24_12890).

The pathway described above: Peptidoglycan biosynthesis - Mucilaginibacter empetricola
KEGG pathway memp00550
Class: Metabolism > Glycan biosynthesis and metabolism
